MapMan bin: External stimuli response > symbiont > symbiosis signalling pathway > ubiquitin E3 ligase (CERBERUS/LIN)
Species: Punica granatum
Database: MapMan bin assignment (PLAZA 5.0)
Identifier: 26.10.1.9
Parent bin: External stimuli response > symbiont > symbiosis signalling pathway

Genes assigned to this bin (2):
- PGR083G0690
- PGR142G3208
